myo-inositol biosynthesis

Organism: Panicum virgatum
Source: SwitchgrassCyc enzyme list, placed on PMN pathways by enzyme name (computationally predicted pathway/genome database)

Identifier: PWY-2301
Pathway class: Cyclitol Biosynthesis
Evidence in the reference record: computational

Summary (from the reference record of this pathway):
Inositol is the generic name for 1,2,3,4,5,6-cyclohexanehexol. Epimerization of the six hydroxyl groups results in nine stereoisomers. myo-Inositol is the physiologically most common tereoisomer and is abundantly (but not universally) distributed throughout much of the biological system. myo-Inositol is an essential polyol in eukaryotes, where its phospholipid derivative phosphatidylinositol (PI) is an important constituent of phospholipid membranes. PI is also cleaved by phospholipase C to generate inositol phosphate (IP) and diacyglycerol, both of which are central cell signalling molecules. In prokaryotes inositol is not as widely spread as in eukaryotes. While it is commonly found in archaebacteria, where its derivatives serve an important role in osmotic protection at high temperatures [PMID 12220406], it is absent (or present in very low amounts) from most eubacteria, with the exception of the Actinomycetales group, which includes the streptomycetes, corynebacteria and mycobacteria. In these organisms a phosphorylated inositol is an intermediate in the synthesis of a major thiol called mycothiol [PMID 11544359]. Mycothiol is important in maintaining the redox balance in the cell, in protection from oxidative stress, and in cysteine storage. In addition, the corynebacteria and mycobacteria produce several cell wall lipoglycans from PI. In these compounds the lipid moieties which are attached to the PI act as anchors in the cell envelope. PI-containing molecules have been shown to be essential for growth of the fast-growing species Mycobacterium smegmatis, as mutants lacking PI synthase are not viable [PMID 10889206]. In most other eubacteria inositol compounds (small soluble molecules or lipids) are undetected or represent very minor components. Earlier work found that various strains of Escherichia coli, Salmonella enterica enterica serovar Typhimurium and Pseudomonas sp. did not contain any PI [PMID 4552305, 844323]. Later work discovered readily measurable amounts of PI and PI synthase in Pseudomonas syringae, Pantoea agglomerans, and Ice+ strains of Escherichia coli (these are strains that promote ice-nucleation) [PMID 1848220]. However, phosphatidylinositol in these Escherichia coli strains represents less than 0.01% of total phospholipid in the cells [PMID 1848220]. In all myo-inositol-producing organisms studied to date myo-inositol is produced via dephosphorylation of L-myo-inositol 1-phosphate, which is generated from glucose 6-phosphate in a rate-limiting step by L-myo-inositol 1-phosphate synthase (MIPS).

Steps:
1. D-glucopyranose 6-phosphate => 1D-myo-inositol 3-monophosphate (EC 5.5.1.4; MYO-INOSITOL-1-PHOSPHATE-SYNTHASE-RXN)
   enzyme: inositol-3-phosphate synthase, encoded by Pavir.9KG254200, Pavir.9KG643000, Pavir.9NG821000
2. 1D-myo-inositol 3-monophosphate + H2O => myo-inositol + phosphate (EC 3.1.3.25; MYO-INOSITOL-1OR-4-MONOPHOSPHATASE-RXN)
   no enzyme is linked to this step in the database

Genes (3): Pavir.9KG254200, Pavir.9KG643000, Pavir.9NG821000
